One subsystem of EMBL GEMs Paeniglutamicibacter gangotriensis Lz1y, a genome-scale metabolic model of Paeniglutamicibacter gangotriensis Lz1y: 4 reactions and 5 genes.
The model file names no subsystems; reactions are grouped by the subsystem or pathway that their identifiers have in BiGG, VMH, KEGG or MetaCyc, so a group may be only a fragment of its pathway.

1. Methylglyoxal synthase, EC 4.2.3.3
   Dihydroxyacetone phosphate => Methylglyoxal + Phosphate  (cytosol)
   Genes: WP_007269234.1 (can also be spontaneous)

2. Aldose reductase (methylglyoxal), EC 1.1.1.-
   H+ + Methylglyoxal + NADPH => Acetol + NADP+  (cytosol)
   Genes: WP_007271142.1 or WP_007272512.1

3. Lactoylglutathione lyase, EC 4.4.1.5
   Reduced glutathione + Methylglyoxal => (R)-S-Lactoylglutathione  (cytosol)

4. Hydroxyacylglutathione hydrolase, EC 3.1.2.6
   H2O + (R)-S-Lactoylglutathione => Reduced glutathione + H+ + D-Lactate  (cytosol)
   Genes: WP_007270468.1 or WP_007272259.1

Genes: WP_007271142.1, WP_007272512.1, WP_007270468.1, WP_007272259.1, WP_007269234.1

Subsystem: Methylglyoxal Metabolism